# Ascorbate and aldarate metabolism - Natronomonas salina
KEGG pathway nsal00053
Organism: Natronomonas salina (Prokaryotes > Archaea > Methanobacteriota > Natronomonas)
Projected from a reference pathway through KEGG orthologs, so not all of it need apply to this organism.
Class: Metabolism > Carbohydrate metabolism

Reactions:
UDP-glucose => UDP-glucuronate. UDP-glucose + H2O + 2 NAD+ <=> UDP-glucuronate + 2 NADH + 2 H+ (R00286, EC 1.1.1.22). Catalysed by UDPglucose 6-dehydrogenase: HWV07_17685.
D-Glucuronolactone <=> D-Glucarate. D-Glucuronolactone + NAD+ + 2 H2O <=> D-Glucarate + NADH + H+ (R02957, EC 1.2.1.3). Catalysed by aldehyde dehydrogenase (NAD+): HWV07_03985, HWV07_05745, HWV07_09850, HWV07_13590.
2,5-Dioxopentanoate <=> 2-Oxoglutarate. 2,5-Dioxopentanoate + NADP+ + H2O <=> 2-Oxoglutarate + NADPH + H+ (R00264, EC 1.2.1.3). Catalysed by aldehyde dehydrogenase (NAD+): HWV07_03985, HWV07_05745, HWV07_09850, HWV07_13590.
